pyruvate fermentation to (S)-lactate

Organism: Brassica oleracea var. capitata
Source: Boleracea_capitataCyc enzyme list, placed on PMN pathways by enzyme name (computationally predicted pathway/genome database)

Steps:
1. pyruvate + NADH + H+ <=> (S)-lactate + NAD+ (EC 1.1.1.27; L-LACTATE-DEHYDROGENASE-RXN)
   enzyme: lactate dehydrogenase, encoded by Bol043933
   enzyme: L-lactate dehydrogenase, encoded by Bol037138

Genes (2): Bol043933, Bol037138

Identifier: PWY-5481
Synonyms: pyruvic acid fermentation to L-lactic acid
Pathway class: Pyruvate Fermentation to Lactate
Evidence in the reference record: computational

Summary (from the reference record of this pathway):
Pyruvate, the final product of glycolysis, is often converted to lactate in the absence of oxygen. The reaction helps the organism alleviate excess of reducing power in the form of NADH. The enzyme catalyzing this reaction, lactate dehydrogenase, is found in most organisms, including both prokaryotes and eukaryotes. Although there is evidence for protein with similarity to lactate dehydrogenase in Arabidopsis, the biochemical activity and biological importance of this enzyme has not been characterized in this species. But, there is evidence that lactose dehydrogenase transcripts are up-regulated in other plant species, such as tomato, under anoxic conditions. An accompanying rise in lactate dehydrogenase activity occurs under these conditions [PMID 9426593]. pyruvate, the final product of glycolysis, is often converted to lactate in the absence of oxygen. The reaction helps the organism alleviate excess of reducing power in the form of NADH. The enzyme catalyzing this reaction, lactate dehydrogenase, is found in most organisms, including both prokaryotes and eukaryotes.
